Menaquinone biosynthesis in Mycolicibacterium hodleri

Class: Quinol/quinone metabolism. Proteins placed by automatic annotation (unreviewed entries).

Sub-pathway: menaquinol from 1,4-dihydroxy-2-naphthoate
Step 1 of 2: 1,4-dihydroxy-2-naphthoate polyprenyltransferase (EC 2.5.1.74). Genes: menA (EAH80_29965, A0A502DMC6), menA (D8S82_04720, A0A544W6N6)
  an all-trans-polyprenyl diphosphate + 1,4-dihydroxy-2-naphthoate + H(+) = a 2-demethylmenaquinol + CO2 + diphosphate [RHEA:26478]
Step 2 of 2: demethylmenaquinone methyltransferase (EC 2.1.1.163). Genes: menG (EAH80_10935, A0A502E8R8), menG (D8S82_30230, A0A544VS45)
  a 2-demethylmenaquinol + S-adenosyl-L-methionine = a menaquinol + S-adenosyl-L-homocysteine + H(+) [RHEA:42640]

Not placed at a step:
Member: o-succinylbenzoate synthase (EC 4.2.1.113). Genes: menC (EAH80_10890, A0A502EAX1), menC (D8S82_30180, A0A544VS22)
  (1R,6R)-6-hydroxy-2-succinyl-cyclohexa-2,4-diene-1-carboxylate = 2-succinylbenzoate + H2O [RHEA:10196]
Member: 2-succinyl-5-enolpyruvyl-6-hydroxy-3-cyclohexene-1-carboxylic-acid synthase (EC 2.2.1.9). Genes: menD (EAH80_10910, A0A502E918), menD (D8S82_30200, A0A544VS40)
  isochorismate + 2-oxoglutarate + H(+) = 5-enolpyruvoyl-6-hydroxy-2-succinyl-cyclohex-3-ene-1-carboxylate + CO2 [RHEA:25593]
Member: 1,4-dihydroxy-2-naphthoyl-CoA synthase (EC 4.1.3.36). Genes: menB (EAH80_29830, A0A502DKP7), menB (EAH80_00455, A0A502EFI5), menB (D8S82_04915, A0A544W6W6)
  2-succinylbenzoyl-CoA + H(+) = 1,4-dihydroxy-2-naphthoyl-CoA + H2O [RHEA:26562]
